Entner-Doudoroff pathway in Aeromonas salmonicida sub salmonicida A449

Genome GCF_000196395.1 (Gammaproteobacteria); 1 of 1 orthologous groups present.

- Eda, 2-keto-3-deoxy-6-phosphogluconate aldolase (COG0800; EC 4.1.2.14): ASA_RS20335 (WP_005319824.1, 213 aa)
